A KEGG organism pathway
Organism: Kluyvera cryocrescens (Prokaryotes > Bacteria > Enterobacteria > Kluyvera)
Derived from the reference map by orthology, which does not show that the pathway is active here.

Reactions
L-Tyrosine => L-Tyrosyl-tRNA(Tyr). ATP + L-Tyrosine + tRNA(Tyr) <=> AMP + Diphosphate + L-Tyrosyl-tRNA(Tyr) (R02918, EC 6.1.1.1). Catalysed by tyrosyl-tRNA synthetase: tyrS (RIN60_12290).
L-Alanine => L-Alanyl-tRNA. ATP + L-Alanine + tRNA(Ala) <=> AMP + Diphosphate + L-Alanyl-tRNA (R03038, EC 6.1.1.7). Catalysed by alanyl-tRNA synthetase: alaS (RIN60_05155).
L-Arginine => L-Arginyl-tRNA(Arg). ATP + L-Arginine + tRNA(Arg) <=> AMP + Diphosphate + L-Arginyl-tRNA(Arg) (R03646, EC 6.1.1.19). Catalysed by arginyl-tRNA synthetase: argS (RIN60_09055).
L-Asparagine => L-Asparaginyl-tRNA(Asn). ATP + L-Asparagine + tRNA(Asn) <=> AMP + Diphosphate + L-Asparaginyl-tRNA(Asn) (R03648, EC 6.1.1.22). Catalysed by asparaginyl-tRNA synthetase: asnS (RIN60_15135).
L-Cysteine => L-Cysteinyl-tRNA(Cys). ATP + L-Cysteine + tRNA(Cys) <=> AMP + Diphosphate + L-Cysteinyl-tRNA(Cys) (R03650, EC 6.1.1.16). Catalysed by cysteinyl-tRNA synthetase: cysS (RIN60_17075).
L-Glutamine => Glutaminyl-tRNA. ATP + L-Glutamine + tRNA(Gln) <=> AMP + Diphosphate + Glutaminyl-tRNA (R03652, EC 6.1.1.18). Catalysed by glutaminyl-tRNA synthetase: glnS (RIN60_16480).
Glycine => Glycyl-tRNA(Gly). ATP + Glycine + tRNA(Gly) <=> AMP + Diphosphate + Glycyl-tRNA(Gly) (R03654, EC 6.1.1.14). Catalysed by glycyl-tRNA synthetase alpha chain: glyQ (RIN60_01075); glycyl-tRNA synthetase beta chain: glyS (RIN60_01080).
L-Histidine => L-Histidyl-tRNA(His). ATP + L-Histidine + tRNA(His) <=> AMP + Diphosphate + L-Histidyl-tRNA(His) (R03655, EC 6.1.1.21). Catalysed by histidyl-tRNA synthetase: hisS (RIN60_06350).
L-Isoleucine => L-Isoleucyl-tRNA(Ile). ATP + L-Isoleucine + tRNA(Ile) <=> AMP + Diphosphate + L-Isoleucyl-tRNA(Ile) (R03656, EC 6.1.1.5). Catalysed by isoleucyl-tRNA synthetase: ileS (RIN60_19325).
L-Leucine => L-Leucyl-tRNA. ATP + L-Leucine + tRNA(Leu) <=> AMP + Diphosphate + L-Leucyl-tRNA (R03657, EC 6.1.1.4). Catalysed by leucyl-tRNA synthetase: leuS (RIN60_16640).
L-Lysine => L-Lysyl-tRNA. ATP + L-Lysine + tRNA(Lys) <=> AMP + Diphosphate + L-Lysyl-tRNA (R03658, EC 6.1.1.6). Catalysed by lysyl-tRNA synthetase, class II: lysS (RIN60_04080).
L-Methionine => L-Methionyl-tRNA. ATP + L-Methionine + tRNA(Met) <=> AMP + Diphosphate + L-Methionyl-tRNA (R03659, EC 6.1.1.10). Catalysed by methionyl-tRNA synthetase: metG (RIN60_07935).
L-Methionyl-tRNA + 10-Formyltetrahydrofolate <=> Tetrahydrofolate + N-Formylmethionyl-tRNA (R03940, EC 2.1.2.9). Catalysed by methionyl-tRNA formyltransferase: fmt (RIN60_02240).
L-Phenylalanine => L-Phenylalanyl-tRNA(Phe). ATP + L-Phenylalanine + tRNA(Phe) <=> AMP + Diphosphate + L-Phenylalanyl-tRNA(Phe) (R03660, EC 6.1.1.20). Catalysed by phenylalanyl-tRNA synthetase alpha chain: pheS (RIN60_10200); phenylalanyl-tRNA synthetase beta chain: pheT (RIN60_10205).
L-Proline => L-Prolyl-tRNA(Pro). ATP + L-Proline + tRNA(Pro) <=> AMP + Diphosphate + L-Prolyl-tRNA(Pro) (R03661, EC 6.1.1.15). Catalysed by prolyl-tRNA synthetase: proS (RIN60_18455).
L-Serine => L-Seryl-tRNA(Ser). ATP + L-Serine + tRNA(Ser) <=> AMP + Diphosphate + L-Seryl-tRNA(Ser) (R03662, EC 6.1.1.11). Catalysed by seryl-tRNA synthetase: serS (RIN60_15300).
L-Threonine => L-Threonyl-tRNA(Thr). ATP + L-Threonine + tRNA(Thr) <=> AMP + Diphosphate + L-Threonyl-tRNA(Thr) (R03663, EC 6.1.1.3). Catalysed by threonyl-tRNA synthetase: thrS (RIN60_10175).
L-Tryptophan => L-Tryptophanyl-tRNA(Trp). ATP + L-Tryptophan + tRNA(Trp) <=> AMP + Diphosphate + L-Tryptophanyl-tRNA(Trp) (R03664, EC 6.1.1.2). Catalysed by tryptophanyl-tRNA synthetase: trpS (RIN60_01865), trpS (RIN60_19840).
L-Valine => L-Valyl-tRNA(Val). ATP + L-Valine + tRNA(Val) <=> AMP + Diphosphate + L-Valyl-tRNA(Val) (R03665, EC 6.1.1.9). Catalysed by valyl-tRNA synthetase: RIN60_20025.
L-Aspartate => L-Aspartyl-tRNA(Asp). tRNA(Asp) + L-Aspartate + ATP <=> L-Aspartyl-tRNA(Asp) + Diphosphate + AMP (R05577, EC 6.1.1.12). Catalysed by aspartyl-tRNA synthetase: aspS (RIN60_09095).
L-Glutamate => L-Glutamyl-tRNA(Glu). tRNA(Glu) + L-Glutamate + ATP <=> L-Glutamyl-tRNA(Glu) + Diphosphate + AMP (R05578, EC 6.1.1.17). Catalysed by glutamyl-tRNA synthetase: gltX (RIN60_06800).
L-Serine => L-Seryl-tRNA(Sec). ATP + L-Serine + tRNA(Sec) <=> AMP + Diphosphate + L-Seryl-tRNA(Sec) (R08218, EC 6.1.1.11). Catalysed by seryl-tRNA synthetase: serS.
L-Seryl-tRNA(Sec) => L-Selenocysteinyl-tRNA(Sec). L-Seryl-tRNA(Sec) + Selenophosphoric acid <=> L-Selenocysteinyl-tRNA(Sec) + Orthophosphate (R08219, EC 2.9.1.1). Catalysed by L-seryl-tRNA(Ser) seleniumtransferase: selA (RIN60_00955), RIN60_20125.

Other genes on the map
RIN60_06815: tRNA-Ala [K14218]
RIN60_06820: tRNA-Ala [K14218]
RIN60_18410: tRNA-Ala [K14218]
RIN60_19870: tRNA-Ala [K14218]
RIN60_22045: tRNA-Ala [K14218]
RIN60_05170: tRNA-Arg [K14219]
RIN60_05175: tRNA-Arg [K14219]
RIN60_05180: tRNA-Arg [K14219]
RIN60_05185: tRNA-Arg [K14219]
RIN60_06950: tRNA-Arg [K14219]
RIN60_17040: tRNA-Arg [K14219]
RIN60_21795: tRNA-Arg [K14219]
RIN60_08440: tRNA-Asn [K14220]
RIN60_08450: tRNA-Asn [K14220]
RIN60_08475: tRNA-Asn [K14220]
RIN60_08500: tRNA-Asn [K14220]
RIN60_18345: tRNA-Asp [K14221]
RIN60_18395: tRNA-Asp [K14221]
RIN60_22030: tRNA-Asp [K14221]
RIN60_08800: tRNA-Cys [K14222]
RIN60_16555: tRNA-Gln [K14223]
RIN60_16560: tRNA-Gln [K14223]
RIN60_16570: tRNA-Gln [K14223]
RIN60_16575: tRNA-Gln [K14223]
RIN60_05630: tRNA-Glu [K14224]
RIN60_21315: tRNA-Glu [K14224]
RIN60_21535: tRNA-Glu [K14224]
RIN60_22565: tRNA-Glu [K14224]
RIN60_04115: tRNA-Gly [K14225]
RIN60_08795: tRNA-Gly [K14225]
RIN60_20480: tRNA-Gly [K14225]
RIN60_20485: tRNA-Gly [K14225]
RIN60_20490: tRNA-Gly [K14225]
RIN60_21495: tRNA-Gly [K14225]
RIN60_21790: tRNA-His [K14226]
RIN60_18415: tRNA-Ile [K14227]
RIN60_19875: tRNA-Ile [K14227]
RIN60_22050: tRNA-Ile [K14227]
RIN60_02735: tRNA-Leu [K14228]
RIN60_08805: tRNA-Leu [K14228]
RIN60_16550: tRNA-Leu [K14228]
RIN60_19630: tRNA-Leu [K14228]
RIN60_19635: tRNA-Leu [K14228]
RIN60_19640: tRNA-Leu [K14228]
RIN60_19985: tRNA-Leu [K14228]
RIN60_21785: tRNA-Leu [K14228]
RIN60_06780: tRNA-Lys [K14229]
RIN60_16185: tRNA-Lys [K14229]
RIN60_16190: tRNA-Lys [K14229]
RIN60_16195: tRNA-Lys [K14229]
RIN60_16205: tRNA-Lys [K14229]
RIN60_16215: tRNA-Lys [K14229]
RIN60_02755: tRNA-Met [K14230]
RIN60_03230: tRNA-Ile [K14230]
RIN60_04570: tRNA-Met [K14230]
RIN60_04575: tRNA-Met [K14230]
RIN60_04580: tRNA-OTHER [K14230]
RIN60_16545: tRNA-Met [K14230]
RIN60_16565: tRNA-Met [K14230]
RIN60_03615: tRNA-Phe [K14231]
RIN60_20670: tRNA-Phe [K14231]
RIN60_01180: tRNA-Pro [K14232]
RIN60_07540: tRNA-Pro [K14232]
RIN60_21775: tRNA-Pro [K14232]
RIN60_21780: tRNA-Pro [K14232]
RIN60_05165: tRNA-Ser [K14233]
RIN60_08510: tRNA-Ser [K14233]
RIN60_14000: tRNA-Ser [K14233]
RIN60_14020: tRNA-Ser [K14233]
RIN60_14985: tRNA-Ser [K14233]
RIN60_02300: tRNA-Thr [K14234]
RIN60_18225: tRNA-Thr [K14234]
RIN60_21490: tRNA-Thr [K14234]
RIN60_21505: tRNA-Thr [K14234]
RIN60_22025: tRNA-Trp [K14235]
RIN60_10005: tRNA-Tyr [K14236]
RIN60_10010: tRNA-Tyr [K14236]
RIN60_21500: tRNA-Tyr [K14236]
RIN60_06785: tRNA-Val [K14237]
RIN60_06790: tRNA-Val [K14237]
RIN60_06795: tRNA-Val [K14237]
RIN60_12430: tRNA-Val [K14237]
RIN60_12435: tRNA-Val [K14237]
RIN60_12440: tRNA-Val [K14237]
RIN60_16200: tRNA-Val [K14237]
RIN60_16210: tRNA-Val [K14237]
RIN60_00620: tRNA-Sec [K14238]

The pathway described above: Aminoacyl-tRNA biosynthesis - Kluyvera cryocrescens
KEGG pathway kcy00970
Class: Genetic Information Processing > Translation
